Trehalose biosynthesis in Xanthomonas campestris pv. campestris str. B100

Class: Glycan biosynthesis. Proteins placed by automatic annotation (unreviewed entries).

Member: alpha,alpha-trehalose-phosphate synthase (UDP-forming) (EC 2.4.1.15). Genes: otsA (XCCB100_1111, A0A0R4J754)
  D-glucose 6-phosphate + UDP-alpha-D-glucose = alpha,alpha-trehalose 6-phosphate + UDP + H(+) [RHEA:18889]
Member: trehalose-phosphatase (EC 3.1.3.12). Genes: otsB (XCCB100_1113, B0RPS6)
  alpha,alpha-trehalose 6-phosphate + H2O = alpha,alpha-trehalose + phosphate [RHEA:23420]
Other members. Genes: glgZ (XCCB100_0442, B0RMT8)
